Solute transport > primary active transport > VHP PPase family
Triticum turgidum, MapMan bin assignment (PLAZA 5.0)

Identifier: 24.1.4
Parent bin: Solute transport > primary active transport
Child terms with annotated genes: Solute transport > primary active transport > VHP PPase family > proton-translocating pyrophosphatase (VHP1) (8); Solute transport > primary active transport > VHP PPase family > proton-translocating pyrophosphatase (VHP2) (1)

Solute transport > primary active transport > VHP PPase family > proton-translocating pyrophosphatase (VHP1) (8):
TRITD1Bv1G147860, TRITD1Bv1G053800, TRITD7Bv1G219150, TRITD7Av1G042130, TRITD1Av1G161680, TRITD7Bv1G015430, TRITD7Av1G266740, TRITD1Av1G044620

Solute transport > primary active transport > VHP PPase family > proton-translocating pyrophosphatase (VHP2) (1):
TRITD6Bv1G201380
